Nucleotide metabolism > deoxynucleotides > biosynthesis > thymidylate synthase
Zea mays, MapMan bin assignment (PLAZA 5.0)

Identifier: 6.3.1.2
Parent bin: Nucleotide metabolism > deoxynucleotides > biosynthesis

Genes assigned to this bin (4):
LOC103644908, LOC100286018, LOC541707, Zm00001eb179980
